Glutathione metabolism - Silene latifolia (white campion)
KEGG pathway slaf00480
Organism: Silene latifolia (white campion) (Eukaryotes > Plants > Eudicots > Pink family)
Projected from a reference pathway through KEGG orthologs, so not all of it need apply to this organism.
Only part of this genome's gene assignments is listed here.
Class: Metabolism > Metabolism of other amino acids

## Glutathione biosynthesis, glutamate => glutathione (module M00118, complete in this genome)
Step 1: L-Glutamate => gamma-L-Glutamyl-L-cysteine. ATP + L-Glutamate + L-Cysteine <=> ADP + Orthophosphate + gamma-L-Glutamyl-L-cysteine (R00894, EC 6.3.2.2). Catalysed by glutamate---cysteine ligase: 141653779.
Step 2: gamma-L-Glutamyl-L-cysteine => Glutathione. ATP + gamma-L-Glutamyl-L-cysteine + Glycine <=> ADP + Orthophosphate + Glutathione (R00497, EC 6.3.2.3). Catalysed by glutathione synthase: 141647299.

## Further reactions
* 5-Oxoproline => L-Glutamate. ATP + 5-Oxoproline + 2 H2O <=> ADP + Orthophosphate + L-Glutamate (R00251, EC 3.5.2.9). Catalysed by 5-oxoprolinase (ATP-hydrolysing): 141607490.
* Cys-Gly => Glycine + L-Cysteine. Cys-Gly + H2O <=> L-Cysteine + Glycine (R00899, EC 3.4.11.1). Catalysed by leucyl aminopeptidase: 141606133.
* Glutathione <=> Glutathione disulfide. Dehydroascorbate + 2 Glutathione <=> Glutathione disulfide + Ascorbate (R01108, EC 1.8.5.1). Catalysed by glutathione dehydrogenase/transferase: 141606070, 141611947, 141639762.
* RX + Glutathione => R-S-Glutathione. RX + Glutathione <=> Halide + R-S-Glutathione (R03522, EC 2.5.1.18). Catalysed by glutathione S-transferase: 141586045, 141586047, 141586048, 141587074, 141590907, 141590965, 141591398, 141594368, 141594369, 141598420, 141601031, 141602433, 141602925, 141602983, 141602999, 141603975, 141604603, 141605389, 141605681, 141606444, 141607316, 141607332, 141609371, 141611398, 141613397, 141613425, 141613427, 141614205, 141615025, 141623936, 141626915, 141628355, 141628361, 141638533, 141639288, 141639575, 141639998, 141640503, 141645886, 141645887, 141645889, 141646311, 141646323, 141646679, 141647082, 141647083, 141647084, 141647085, 141647773, 141653216, 141653217, 141653218, 141653219, 141653220, 141653560, 141653561, 141653563, 141658991; glutathione dehydrogenase/transferase: 141606070, 141611947, 141639762.
* R-S-Cysteinylglycine => S-Substituted L-cysteine + Glycine. R-S-Cysteinylglycine + H2O <=> S-Substituted L-cysteine + Glycine (R04951, EC 3.4.11.1). Catalysed by leucyl aminopeptidase: 141606133.
* Glutathione => Glutathione disulfide. 2 Glutathione + ROOH <=> Glutathione disulfide + H2O + ROH (R12578, EC 1.11.1.27). Catalysed by peroxiredoxin 6: 141629313.
* NADP+ => NADPH. beta-D-Glucose 6-phosphate + NADP+ <=> D-Glucono-1,5-lactone 6-phosphate + NADPH + H+ (R02736, EC 1.1.1.363, 1.1.1.49). Catalysed by glucose-6-phosphate 1-dehydrogenase: 141610759.
* Ascorbate => Dehydroascorbate. Ascorbate + Hydrogen peroxide <=> Dehydroascorbate + 2 H2O (R00644, EC 1.11.1.11). Catalysed by L-ascorbate peroxidase: 141600032, 141612275, 141648306.

## Modules complete in this genome
* Glutathione biosynthesis, glutamate => glutathione (M00118)
